# clathrin-dependent synaptic vesicle endocytosis

Organism: Chlorocebus sabaeus
Source: Rat Genome Database Pathway Ontology annotations
Evidence codes: ISO sequence orthology

Clathrin-dependent endocytosis is a major route for synaptic vesicle endocytosis.

Genes annotated directly (22):
- SYNJ1 (synaptojanin 1): ISO PMID:22763746
- AP2A1 (adaptor related protein complex 2 subunit alpha 1): ISO PMID:22763746
- SNAP91 (synaptosome associated protein 91): ISO PMID:22763746
- DNMBP (dynamin binding protein): ISO PMID:22763746
- AP2S1 (adaptor related protein complex 2 subunit sigma 1): ISO PMID:22763746
- SH3GL2 (SH3 domain containing GRB2 like 2, endophilin A1): ISO PMID:22763746
- CLTA (clathrin light chain A): ISO PMID:22763746
- AP2B1 (adaptor related protein complex 2 subunit beta 1): ISO PMID:22763746
- EPS15 (epidermal growth factor receptor pathway substrate 15): ISO PMID:22763746
- HSPA8 (heat shock protein family A (Hsp70) member 8): ISO PMID:22763746
- AP2M1 (adaptor related protein complex 2 subunit mu 1): ISO PMID:22763746
- CLTC (clathrin heavy chain): ISO PMID:22763746
- AP2A2 (adaptor related protein complex 2 subunit alpha 2): ISO PMID:22763746
- CLTB (clathrin light chain B): ISO PMID:22763746
- DNAJC6 (DnaJ heat shock protein family (Hsp40) member C6): ISO PMID:22763746
- DNM3 (dynamin 3): ISO PMID:22763746
- PIP5K1C (phosphatidylinositol-4-phosphate 5-kinase type 1 gamma): ISO PMID:22763746
- DNM1 (dynamin 1): ISO PMID:22763746
- SH3GL1 (SH3 domain containing GRB2 like 1, endophilin A2): ISO PMID:22763746
- EPN1 (epsin 1): ISO PMID:22763746
- SH3GL3 (SH3 domain containing GRB2 like 3, endophilin A3): ISO PMID:22763746
- ITSN1 (intersectin 1): ISO PMID:22763746

Identifier: PW:0002432
Parent terms: is a synaptic vesicle endocytosis pathway
Child terms with annotated genes: altered clathrin-dependent synaptic vesicle endocytosis (2)
